One subsystem of AGORA2 Bacillus smithii 7 3 47FAA, a genome-scale metabolic model of Bacillus smithii 7 3 47FAA, version 2.01: 4 reactions and 4 genes.

1. Adenine Phosphoribosyltransferase, EC 2.4.2.7, 2.4.2.8
   Adenine + 5-Phospho-alpha-D-ribose 1-diphosphate → AMP + Diphosphate  (cytosol)
   Genes: HMPREF1015_RS14735
   Rhea 16612; KEGG R00190; MetaNetX MNXR95482

2. Guanine Phosphoribosyltransferase, EC 2.4.2.22, 2.4.2.7, 2.4.2.8
   Guanine + 5-Phospho-alpha-D-ribose 1-diphosphate → GMP + Diphosphate  (cytosol)
   Genes: HMPREF1015_RS00200
   Rhea 25427; KEGG R01229; MetaNetX MNXR100409

3. Hypoxanthine Phosphoribosyltransferase (Hypoxanthine), EC 2.4.2.8
   Hypoxanthine + 5-Phospho-alpha-D-ribose 1-diphosphate → IMP + Diphosphate  (cytosol)
   Genes: HMPREF1015_RS00200
   Rhea 17976; KEGG R01132; MetaNetX MNXR100752

4. uracil phosphoribosyltransferase, EC 2.4.2.9
   5-Phospho-alpha-D-ribose 1-diphosphate + uracil → Diphosphate + UMP  (cytosol)
   Genes: HMPREF1015_RS10390 and (HMPREF1015_RS04720 or HMPREF1015_RS10390)
   KEGG R00966; MetaNetX MNXR105142

Genes: HMPREF1015_RS14735, HMPREF1015_RS00200, HMPREF1015_RS10390, HMPREF1015_RS04720

Subsystem: Nucleotide salvage pathway